Organism: Punica granatum
Source: MapMan bin assignment (PLAZA 5.0)

Genes assigned to this bin (1):
- PGR042G1481

MapMan bin: Protein modification > phosphorylation > protein serine/threonine phosphatase superfamily > PPP Fe-Zn-dependent phosphatase families > PP5-class phosphatase
Identifier: 18.4.25.1.4
Parent bin: Protein modification > phosphorylation > protein serine/threonine phosphatase superfamily > PPP Fe-Zn-dependent phosphatase families
